Cholesterol biosynthesis in Agrilus planipennis

Class: Steroid biosynthesis. Proteins placed by automatic annotation (unreviewed entries).

Member: diphosphomevalonate decarboxylase (EC 4.1.1.33). Genes: LOC108744281 (A0A1W4XSS6)
  (R)-5-diphosphomevalonate + ATP = isopentenyl diphosphate + ADP + CO2 + phosphate [RHEA:23732]
